beta-Alanine metabolism in Coccidioides posadasii (strain C735)
Subsystem of Path2Models BMID000000140573, a genome-scale metabolic model of Coccidioides posadasii (strain C735). It holds 13 reactions and 20 genes.
The model assigns no subsystems; reactions are grouped by the KEGG pathway of their KEGG reaction, so a group may be only a fragment of its pathway. Arrows are two-way because the pipeline did not curate directions.

reaction | equation | compartment | EC | gene rule | PMID
4-aminobutanal:NAD+ 1-oxidoreductase | H2O + 4-ammoniobutanal + NAD(+) <-> 2 H(+) + NADH(2-) + 4-aminobutanoate | intracellular | 1.2.1.-, 1.2.1.19, 1.2.1.3 | CPC735_022760 or CPC735_023850 | -
3-Oxopropanoate:NAD+ oxidoreductase (decarboxylating, CoA-acetylating) | CoA + 3-oxopropanoate + NAD(+) <-> NADH(2-) + CO(2) + acetyl-CoA(4-) | intracellular | 1.2.1.-, 1.2.1.18, 1.2.1.27 | CPC735_056420 | -
3-Oxopropanoate:NADP+ oxidoreductase (decarboxylating, CoA-acetylating) | CO(2) + acetyl-CoA(4-) + NADPH <-> CoA + 3-oxopropanoate + NADP(+) | intracellular | 1.2.1.-, 1.2.1.18 | CPC735_056420 | -
beta-alanine:2-oxoglutarate aminotransferase | 3-oxopropanoate + L-glutamate <-> beta-alanine zwitterion + 2-oxoglutarate | intracellular | 2.6.1.19, 2.6.1.55 | CPC735_025780 | -
(R)-Pantoate:beta-alanine ligase (AMP-forming) | H(+) + diphosphate(3-) + AMP + (R)-pantothenate <-> beta-alanine zwitterion + ATP + (R)-pantoate | intracellular | 6.3.2.1 | CPC735_055950 | -
L-aspartate 1-carboxy-lyase (beta-alanine-forming) | H(+) + L-aspartate(1-) <-> CO(2) + beta-alanine zwitterion | intracellular | 4.1.1.11, 4.1.1.15 | CPC735_005140 or CPC735_011710 or CPC735_036160 | -
3-aminopropanal:NAD+ oxidoreductase | H2O + 3-ammoniopropanal + NAD(+) <-> 2 H(+) + NADH(2-) + beta-alanine zwitterion | intracellular | 1.2.1.-, 1.2.1.19, 1.2.1.3, 1.2.1.5, 1.2.1.8 | CPC735_022760 or CPC735_023850 or CPC735_056920 or CPC735_063850 | -
L-Alanine:3-oxopropanoate aminotransferase | 3-oxopropanoate + L-alanine zwitterion <-> beta-alanine zwitterion + pyruvate | intracellular | 2.6.1.18 | CPC735_025780 | -
S-adenosylmethioninamine:spermidine 3-aminopropyltransferase | H(+) + 5'-S-methyl-5'-thioadenosine + spermine(4+) <-> spermidine(3+) + S-adenosylmethioninaminium | intracellular | 2.5.1.16, 2.5.1.22 | CPC735_024100 | -
Propanoyl-CoA:(acceptor) 2,3-oxidoreductase | H(+) + propionyl-CoA(4-) + FAD <-> H(+) + FADH2 + acryloyl-CoA(4-) | intracellular | 1.3.8.7, 1.3.99.3 | CPC735_026050 or CPC735_036070 | -
3-Hydroxypropionyl-CoA hydro-lyase | H2O + acryloyl-CoA(4-) <-> 3-hydroxypropanoyl-CoA(4-) | intracellular | 4.2.1.116, 4.2.1.17 | CPC735_073950 | -
R03158 | H(+) + CoA + 3-hydroxypropanoate <-> 3-hydroxypropanoyl-CoA(4-) + H2O | intracellular | 3.1.2.4 | CPC735_016760 | -
primary-amine oxidase | H2O + propane-1,3-diamine + dioxygen <-> NH4(+) + hydrogen peroxide + 3-ammoniopropanal | intracellular | 1.4.3.21, 1.4.3.22, 1.4.3.6 | CPC735_005320 or CPC735_026690 or CPC735_032690 or CPC735_048000 or CPC735_059480 | -

Genes: CPC735_022760, CPC735_023850, CPC735_024100, CPC735_026050, CPC735_036070, CPC735_073950, CPC735_016760, CPC735_056420, CPC735_025780, CPC735_055950, CPC735_005140, CPC735_011710, CPC735_036160, CPC735_005320, CPC735_026690, CPC735_032690, CPC735_048000, CPC735_059480, CPC735_056920, CPC735_063850